Organism: Solidesulfovibrio fructosivorans JJ]. Proteins placed by automatic annotation (unreviewed entries).

Sub-pathway: ADP-L-glycero-beta-D-manno-heptose from D-glycero-beta-D-manno-heptose 7-phosphate
Step 3 of 4: D-glycero-beta-D-manno-heptose 1-phosphate adenylyltransferase (EC 2.7.7.70); D-glycero-beta-D-manno-heptose-7-phosphate kinase (EC 2.7.1.167). Genes: hldE (DesfrDRAFT_2647, E1JYD2)
  D-glycero-beta-D-manno-heptose 1-phosphate + ATP + H(+) = ADP-D-glycero-beta-D-manno-heptose + diphosphate [RHEA:27465]
  D-glycero-beta-D-manno-heptose 7-phosphate + ATP = D-glycero-beta-D-manno-heptose 1,7-bisphosphate + ADP + H(+) [RHEA:27473]
Step 4 of 4: ADP-glyceromanno-heptose 6-epimerase (EC 5.1.3.20). Genes: hldD (DesfrDRAFT_2646, E1JYD1)
  ADP-D-glycero-beta-D-manno-heptose = ADP-L-glycero-beta-D-manno-heptose [RHEA:17577]

Pathway: ADP-L-glycero-beta-D-manno-heptose biosynthesis (nucleotide-sugar biosynthesis) in Solidesulfovibrio fructosivorans JJ].
